A KEGG organism pathway
Organism: Acanthopagrus latus (yellowfin seabream) (Eukaryotes > Animals > Fishes > other Teleostei)
The steps and any description are KEGG's general ones. This genome's genes are matched to them by orthology.

[Reactions]
- 2-Oxo-3-hydroxy-4-phosphobutanoate <=> O-Phospho-4-hydroxy-L-threonine. O-Phospho-4-hydroxy-L-threonine + 2-Oxoglutarate <=> 2-Oxo-3-hydroxy-4-phosphobutanoate + L-Glutamate (R05085, EC 2.6.1.52). Catalysed by phosphoserine aminotransferase: psat1 (119018882).
- Pyridoxine phosphate => Pyridoxal phosphate. Pyridoxine phosphate + Oxygen <=> Hydrogen peroxide + Pyridoxal phosphate (R00278, EC 1.4.3.5). Catalysed by pyridoxamine 5'-phosphate oxidase: pnpo (119009581).
- Pyridoxal => Pyridoxal phosphate. ATP + Pyridoxal <=> ADP + Pyridoxal phosphate (R00174, EC 2.7.1.35). Catalysed by pyridoxine kinase: 119026273, 119033893.
- Pyridoxal phosphate => Pyridoxal. Pyridoxal phosphate + H2O <=> Pyridoxal + Orthophosphate (R00173, EC 3.1.3.74). Catalysed by pyridoxal phosphatase: 119019544; pyridoxal phosphate phosphatase PHOSPHO2: phospho2 (119018012).
- Pyridoxal => 4-Pyridoxate. Pyridoxal + Oxygen + H2O <=> 4-Pyridoxate + Hydrogen peroxide (R01709, EC 1.2.3.1). Catalysed by aldehyde oxidase: aox6 (119015200).
- Pyridoxine <=> Pyridoxal. Pyridoxine + Oxygen <=> Pyridoxal + Hydrogen peroxide (R01711, EC 1.4.3.5). Catalysed by pyridoxamine 5'-phosphate oxidase: pnpo.
- Pyridoxine => Pyridoxine phosphate. ATP + Pyridoxine <=> ADP + Pyridoxine phosphate (R01909, EC 2.7.1.35). Catalysed by pyridoxine kinase: 119026273, 119033893.
- Pyridoxine phosphate => Pyridoxine. Pyridoxine + Orthophosphate <=> Pyridoxine phosphate + H2O (R01911, EC 3.1.3.74). Catalysed by pyridoxal phosphatase: 119019544; pyridoxal phosphate phosphatase PHOSPHO2: phospho2.
- Pyridoxamine phosphate => Pyridoxal phosphate. Pyridoxamine phosphate + H2O + Oxygen <=> Pyridoxal phosphate + Ammonia + Hydrogen peroxide (R00277, EC 1.4.3.5). Catalysed by pyridoxamine 5'-phosphate oxidase: pnpo.
- Pyridoxamine <=> Pyridoxal. Pyridoxamine + H2O + Oxygen <=> Pyridoxal + Ammonia + Hydrogen peroxide (R01710, EC 1.4.3.5). Catalysed by pyridoxamine 5'-phosphate oxidase: pnpo.
- Pyridoxamine => Pyridoxamine phosphate. ATP + Pyridoxamine <=> ADP + Pyridoxamine phosphate (R02493, EC 2.7.1.35). Catalysed by pyridoxine kinase: 119026273, 119033893.
- Pyridoxamine phosphate => Pyridoxamine. Pyridoxamine + Orthophosphate <=> Pyridoxamine phosphate + H2O (R02494, EC 3.1.3.74). Catalysed by pyridoxal phosphatase: 119019544; pyridoxal phosphate phosphatase PHOSPHO2: phospho2.

The pathway described above: Vitamin B6 metabolism - Acanthopagrus latus (yellowfin seabream)
KEGG pathway alat00750
Class: Metabolism > Metabolism of cofactors and vitamins
